Cell Envelope Biosynthesis in Actinotalea ferrariae CF5 4
Subsystem of EMBL GEMs Actinotalea ferrariae CF5 4, a genome-scale metabolic model of Actinotalea ferrariae CF5 4. It holds 103 reactions and 37 genes.
The model file names no subsystems; reactions are grouped by the subsystem or pathway that their identifiers have in BiGG, VMH, KEGG or MetaCyc, so a group may be only a fragment of its pathway.

1. 3-oxoacyl-[acyl-carrier-protein] reductase (n-C4:0), EC 1.1.1.100
   Acetoacetyl-ACP + H+ + NADPH <=> (3R)-3-Hydroxyacyl-[acyl-carrier protein] + NADP+  (cytosol)
   Genes: WP_034221259.1 or WP_052023024.1 or WP_081802648.1

2. 3-hydroxyacyl-[acyl-carrier-protein] dehydratase (n-C4:0), EC 4.2.1.58
   (3R)-3-Hydroxyacyl-[acyl-carrier protein] => But-2-enoyl-[acyl-carrier protein] + H2O  (cytosol)

3. Enoyl-[acyl-carrier-protein] reductase (NADH) (n-C4:0), EC 2.3.1.-
   But-2-enoyl-[acyl-carrier protein] + H+ + NADH => Butyryl-ACP (n-C4:0ACP) + NAD+  (cytosol)

4. 3-oxoacyl-[acyl-carrier-protein] synthase (n-C6:0), EC 2.3.1.86
   Butyryl-ACP (n-C4:0ACP) + H+ + Malonyl-[acyl-carrier protein] => 3-Oxohexanoyl-[acyl-carrier protein] + Acyl carrier protein + CO2  (cytosol)
   Genes: WP_034222070.1 or WP_034226473.1

5. 3-oxoacyl-[acyl-carrier-protein] reductase (n-C6:0), EC 2.3.1.86
   3-Oxohexanoyl-[acyl-carrier protein] + H+ + NADPH <=> (R)-3-Hydroxyhexanoyl-[acyl-carrier protein] + NADP+  (cytosol)
   Genes: WP_034221259.1 or WP_052023024.1 or WP_081802648.1

6. 3-hydroxyacyl-[acyl-carrier-protein] dehydratase (n-C6:0), EC 4.2.1.59
   (R)-3-Hydroxyhexanoyl-[acyl-carrier protein] => H2O + Trans-Hex-2-enoyl-[acyl-carrier protein]  (cytosol)

7. Enoyl-[acyl-carrier-protein] reductase (NADH) (n-C6:0), EC 2.3.1.-
   H+ + NADH + Trans-Hex-2-enoyl-[acyl-carrier protein] => Hexanoyl-ACP (n-C6:0ACP) + NAD+  (cytosol)

8. 3-oxoacyl-[acyl-carrier-protein] synthase (n-C8:0), EC 2.3.1.86
   H+ + Hexanoyl-ACP (n-C6:0ACP) + Malonyl-[acyl-carrier protein] => 3-Oxooctanoyl-[acyl-carrier protein] + Acyl carrier protein + CO2  (cytosol)
   Genes: WP_034222070.1 or WP_034226473.1

9. 3-oxoacyl-[acyl-carrier-protein] reductase (n-C8:0), EC 2.3.1.86
   3-Oxooctanoyl-[acyl-carrier protein] + H+ + NADPH <=> (R)-3-Hydroxyoctanoyl-[acyl-carrier protein] + NADP+  (cytosol)
   Genes: WP_034221259.1 or WP_052023024.1 or WP_081802648.1

10. Acyl-[acyl-carrier-protein] synthetase (n-C14:0), EC 6.2.1.20
   Acyl carrier protein + ATP + Tetradecanoate (n-C14:0) => AMP + Myristoyl-ACP (n-C14:0ACP) + Diphosphate  (cytosol)

11. 3-oxoacyl-[acyl-carrier-protein] synthase (n-C16:0), EC 2.3.1.86
   H+ + Malonyl-[acyl-carrier protein] + Myristoyl-ACP (n-C14:0ACP) => 3-Oxohexadecanoyl-[acyl-carrier protein] + Acyl carrier protein + CO2  (cytosol)
   Genes: WP_034222070.1 or WP_034226473.1

12. 3-oxoacyl-[acyl-carrier-protein] reductase (n-C16:0), EC 2.3.1.86
   3-Oxohexadecanoyl-[acyl-carrier protein] + H+ + NADPH <=> R-3-hydroxypalmitoyl-[acyl-carrier protein] + NADP+  (cytosol)
   Genes: WP_034221259.1 or WP_052023024.1 or WP_081802648.1

13. 3-hydroxyacyl-[acyl-carrier-protein] dehydratase (n-C16:0), EC 4.2.1.59
   R-3-hydroxypalmitoyl-[acyl-carrier protein] => H2O + Trans-Hexadec-2-enoyl-[acyl-carrier protein]  (cytosol)

14. Enoyl-[acyl-carrier-protein] reductase (NADH) (n-C16:0), EC 1.3.1.9
   H+ + NADH + Trans-Hexadec-2-enoyl-[acyl-carrier protein] => NAD+ + Palmitoyl-ACP (n-C16:0ACP)  (cytosol)

15. 3-oxoacyl-[acyl-carrier-protein] synthase (n-C18:0), EC 2.3.1.41
   H+ + Malonyl-[acyl-carrier protein] + Palmitoyl-ACP (n-C16:0ACP) => 3-Oxooctadecanoyl-[acyl-carrier protein] + Acyl carrier protein + CO2  (cytosol)
   Genes: WP_034222070.1 or WP_034226473.1

16. 3-oxoacyl-[acyl-carrier-protein] reductase (n-C18:0), EC 1.1.1.100
   3-Oxooctadecanoyl-[acyl-carrier protein] + H+ + NADPH <=> (R)-3-Hydroxyoctadecanoyl-[acyl-carrier protein] + NADP+  (cytosol)
   Genes: WP_034221259.1 or WP_052023024.1 or WP_081802648.1

17. 3-hydroxyacyl-[acyl-carrier-protein] dehydratase (n-C18:0), EC 4.2.1.61
   (R)-3-Hydroxyoctadecanoyl-[acyl-carrier protein] => H2O + Trans-octadec-2-enoyl-[acyl-carrier protein]  (cytosol)

18. Enoyl-[acyl-carrier-protein] reductase (NADH) (n-C18:0), EC 1.3.1.9
   H+ + NADH + Trans-octadec-2-enoyl-[acyl-carrier protein] => NAD+ + Octadecanoyl-ACP (n-C18:0ACP)  (cytosol)

19. Acyl-[acyl-carrier-protein] synthetase  (n-C16:0), EC 6.2.1.20
   Acyl carrier protein + ATP + Hexadecanoate (n-C16:0) => AMP + Palmitoyl-ACP (n-C16:0ACP) + Diphosphate  (cytosol)

20. Acyl-[acyl-carrier-protein] synthetase  (n-C16:1)
   Acyl carrier protein + ATP + Hexadecenoate (n-C16:1) => AMP + Cis-hexadec-9-enoyl-[acyl-carrier protein] (n-C16:1) + Diphosphate  (cytosol)

21. 3-oxoacyl-[acyl-carrier-protein] synthase (n-C18:1), EC 2.3.1.179
   H+ + Cis-hexadec-9-enoyl-[acyl-carrier protein] (n-C16:1) + Malonyl-[acyl-carrier protein] => 3-oxo-cis-vacc-11-enoyl-[acyl-carrier protein] + Acyl carrier protein + CO2  (cytosol)
   Genes: WP_034222070.1 or WP_034226473.1

22. 3-oxoacyl-[acyl-carrier-protein] reductase (n-C18:1), EC 1.1.1.100
   3-oxo-cis-vacc-11-enoyl-[acyl-carrier protein] + H+ + NADPH => (R)-3-hydroxy-cis-vacc-11-enoyl-[acyl-carrier protein] + NADP+  (cytosol)
   Genes: WP_034221259.1 or WP_052023024.1 or WP_081802648.1

23. 3-hydroxyacyl-[acyl-carrier-protein] dehydratase (n-C18:1), EC 4.2.1.61
   (R)-3-hydroxy-cis-vacc-11-enoyl-[acyl-carrier protein] => H2O + Trans-3-cis-11-vacceoyl-[acyl-carrier protein]  (cytosol)

24. Enoyl-[acyl-carrier-protein] reductase (NADH) (n-C18:1), EC 1.3.1.9
   H+ + NADH + Trans-3-cis-11-vacceoyl-[acyl-carrier protein] => NAD+ + Cis-octadec-11-enoyl-[acyl-carrier protein] (n-C18:1)  (cytosol)

25. Acyl-[acyl-carrier-protein] synthetase  (n-C18:1)
   Acyl carrier protein + ATP + Octadecenoate (n-C18:1) => AMP + Cis-octadec-11-enoyl-[acyl-carrier protein] (n-C18:1) + Diphosphate  (cytosol)

26. Acyl-[acyl-carrier-protein] synthetase  (n-C18:0), EC 6.2.1.20
   Acyl carrier protein + ATP + Octadecanoate (n-C18:0) => AMP + Octadecanoyl-ACP (n-C18:0ACP) + Diphosphate  (cytosol)

27. Acyl-[acyl-carrier-protein] synthetase  (n-C12:0), EC 6.2.1.
   Acyl carrier protein + ATP + Dodecanoate (n-C12:0) => AMP + Dodecanoyl-ACP (n-C12:0ACP) + Diphosphate  (cytosol)

28. 3-oxoacyl-[acyl-carrier-protein] synthase (n-C14:0), EC 2.3.1.86
   Dodecanoyl-ACP (n-C12:0ACP) + H+ + Malonyl-[acyl-carrier protein] => 3-Oxotetradecanoyl-[acyl-carrier protein] + Acyl carrier protein + CO2  (cytosol)
   Genes: WP_034222070.1 or WP_034226473.1

29. 3-oxoacyl-[acyl-carrier-protein] reductase (n-C14:0), EC 2.3.1.86
   3-Oxotetradecanoyl-[acyl-carrier protein] + H+ + NADPH <=> (R)-3-Hydroxytetradecanoyl-[acyl-carrier protein] + NADP+  (cytosol)
   Genes: WP_034221259.1 or WP_052023024.1 or WP_081802648.1

30. Acyl-[acyl-carrier-protein] synthetase  (n-C10:0), EC 6.2.1.20
   Acyl carrier protein + ATP + Decanoate (n-C10:0) => AMP + Decanoyl-ACP (n-C10:0ACP) + Diphosphate  (cytosol)

31. 3-oxoacyl-[acyl-carrier-protein] synthase (n-C12:0), EC 2.3.1.86
   Decanoyl-ACP (n-C10:0ACP) + H+ + Malonyl-[acyl-carrier protein] => 3-Oxododecanoyl-[acyl-carrier protein] + Acyl carrier protein + CO2  (cytosol)
   Genes: WP_034222070.1 or WP_034226473.1

32. 3-oxoacyl-[acyl-carrier-protein] reductase (n-C12:0), EC 2.3.1.86
   3-Oxododecanoyl-[acyl-carrier protein] + H+ + NADPH <=> (R)-3-Hydroxydodecanoyl-[acyl-carrier protein] + NADP+  (cytosol)
   Genes: WP_034221259.1 or WP_052023024.1 or WP_081802648.1

33. Acyl-[acyl-carrier-protein] synthetase  (n-C8:0), EC 6.2.1.
   Acyl carrier protein + ATP + Octanoate (n-C8:0) => AMP + Octanoyl-ACP (n-C8:0ACP) + Diphosphate  (cytosol)

34. 3-oxoacyl-[acyl-carrier-protein] synthase (n-C10:0), EC 2.3.1.86
   H+ + Malonyl-[acyl-carrier protein] + Octanoyl-ACP (n-C8:0ACP) => 3-Oxodecanoyl-[acyl-carrier protein] + Acyl carrier protein + CO2  (cytosol)
   Genes: WP_034222070.1 or WP_034226473.1

35. 3-oxoacyl-[acyl-carrier-protein] reductase (n-C10:0), EC 2.3.1.86
   3-Oxodecanoyl-[acyl-carrier protein] + H+ + NADPH <=> (R)-3-Hydroxydecanoyl-[acyl-carrier protein] + NADP+  (cytosol)
   Genes: WP_034221259.1 or WP_052023024.1 or WP_081802648.1

36. 3-hydroxyacyl-[acyl-carrier-protein] dehydratase (n-C10:0), EC 4.2.1.59
   (R)-3-Hydroxydecanoyl-[acyl-carrier protein] => H2O + Trans-Dec-2-enoyl-[acyl-carrier protein]  (cytosol)

37. Trans-2-decenoyl-ACP isomerase
   Trans-Dec-2-enoyl-[acyl-carrier protein] <=> Cis-dec-3-enoyl-[acyl-carrier protein] (n-C10:1)  (cytosol)

38. 3-oxoacyl-[acyl-carrier-protein] synthase (n-C12:1), EC 2.3.1.41
   Cis-dec-3-enoyl-[acyl-carrier protein] (n-C10:1) + H+ + Malonyl-[acyl-carrier protein] => 3-oxo-cis-dodec-5-enoyl-[acyl-carrier protein] + Acyl carrier protein + CO2  (cytosol)
   Genes: WP_034222070.1 or WP_034226473.1

39. 3-oxoacyl-[acyl-carrier-protein] reductase (n-C12:1), EC 1.1.1.100
   3-oxo-cis-dodec-5-enoyl-[acyl-carrier protein] + H+ + NADPH => (R)-3-hydroxy-cis-dodec-5-enoyl-[acyl-carrier protein] + NADP+  (cytosol)
   Genes: WP_034221259.1 or WP_052023024.1 or WP_081802648.1

40. 3-hydroxyacyl-[acyl-carrier-protein] dehydratase (n-C12:1), EC 4.2.1.61
   (R)-3-hydroxy-cis-dodec-5-enoyl-[acyl-carrier protein] => H2O + Trans-3-cis-5-dodecenoyl-[acyl-carrier protein]  (cytosol)

41. Enoyl-[acyl-carrier-protein] reductase (NADH) (n-C12:1), EC 1.3.1.9
   H+ + NADH + Trans-3-cis-5-dodecenoyl-[acyl-carrier protein] => Cis-dodec-5-enoyl-[acyl-carrier protein] (n-C12:1) + NAD+  (cytosol)

42. 3-oxoacyl-[acyl-carrier-protein] synthase (n-C14:1), EC 2.3.1.41
   Cis-dodec-5-enoyl-[acyl-carrier protein] (n-C12:1) + H+ + Malonyl-[acyl-carrier protein] => 3-oxo-cis-myristol-7-eoyl-[acyl-carrier protein] + Acyl carrier protein + CO2  (cytosol)
   Genes: WP_034222070.1 or WP_034226473.1

43. 3-oxoacyl-[acyl-carrier-protein] reductase (n-C14:1), EC 1.1.1.100
   3-oxo-cis-myristol-7-eoyl-[acyl-carrier protein] + H+ + NADPH => (R)-3-hydroxy-cis-myristol-7-eoyl-[acyl-carrier protein] + NADP+  (cytosol)
   Genes: WP_034221259.1 or WP_052023024.1 or WP_081802648.1

44. 3-hydroxyacyl-[acyl-carrier-protein] dehydratase (n-C14:1), EC 4.2.1.61
   (R)-3-hydroxy-cis-myristol-7-eoyl-[acyl-carrier protein] => H2O + Trans-3-cis-7-myristoleoyl-[acyl-carrier protein]  (cytosol)

45. Enoyl-[acyl-carrier-protein] reductase (NADH) (n-C14:1), EC 1.3.1.9
   H+ + NADH + Trans-3-cis-7-myristoleoyl-[acyl-carrier protein] => NAD+ + Cis-tetradec-7-enoyl-[acyl-carrier protein] (n-C14:1)  (cytosol)

46. 3-oxoacyl-[acyl-carrier-protein] synthase (n-C16:1), EC 2.3.1.41
   H+ + Malonyl-[acyl-carrier protein] + Cis-tetradec-7-enoyl-[acyl-carrier protein] (n-C14:1) => 3-oxo-cis-palm-9-eoyl-[acyl-carrier protein] + Acyl carrier protein + CO2  (cytosol)
   Genes: WP_034222070.1 or WP_034226473.1

47. 3-oxoacyl-[acyl-carrier-protein] reductase (n-C16:1), EC 1.1.1.100
   3-oxo-cis-palm-9-eoyl-[acyl-carrier protein] + H+ + NADPH => (R)-3-hydroxy-cis-palm-9-eoyl-[acyl-carrier protein] + NADP+  (cytosol)
   Genes: WP_034221259.1 or WP_052023024.1 or WP_081802648.1

48. 3-hydroxyacyl-[acyl-carrier-protein] dehydratase (n-C16:1), EC 4.2.1.61
   (R)-3-hydroxy-cis-palm-9-eoyl-[acyl-carrier protein] => H2O + Trans-3-cis-9-palmitoleoyl-[acyl-carrier protein]  (cytosol)

49. Enoyl-[acyl-carrier-protein] reductase (NADH) (n-C16:1), EC 1.3.1.9
   H+ + NADH + Trans-3-cis-9-palmitoleoyl-[acyl-carrier protein] => Cis-hexadec-9-enoyl-[acyl-carrier protein] (n-C16:1) + NAD+  (cytosol)

50. D-alanine-D-alanine ligase (reversible), EC 6.3.2.4
   2 D-Alanine + ATP <=> ADP + D-Alanyl-D-alanine + H+ + Phosphate  (cytosol)
   Genes: WP_034225707.1 or WP_081802806.1

51. UDP-N-acetylmuramoyl-L-alanyl-D-glutamyl-meso-2,6-diaminopimeloyl-D-alanyl-D-alanine synthetase, EC 6.3.2.10
   D-Alanyl-D-alanine + ATP + UDP-N-acetylmuramoyl-L-alanyl-D-gamma-glutamyl-meso-2,6-diaminopimelate => ADP + H+ + Phosphate + UDP-N-acetylmuramoyl-L-alanyl-D-glutamyl-meso-2,6-diaminopimeloyl-D-alanyl-D-alanine  (cytosol)
   Genes: WP_081802640.1

52. Phospho-N-acetylmuramoyl-pentapeptide-transferase (meso-2,6-diaminopimelate), EC 2.7.8.13
   Undecaprenyl phosphate + UDP-N-acetylmuramoyl-L-alanyl-D-glutamyl-meso-2,6-diaminopimeloyl-D-alanyl-D-alanine => Undecaprenyl-diphospho-N-acetylmuramoyl-L-alanyl-D-glutamyl-meso-2,6-diaminopimeloyl-D-alanyl-D-alanine + UMP  (cytosol)
   Genes: WP_034227105.1

53. UDP-N-acetylglucosamine-N-acetylmuramyl-(pentapeptide)pyrophosphoryl-undecaprenol N-acetylglucosamine transferase, EC 2.4.1.227
   UDP-N-acetyl-D-glucosamine + Undecaprenyl-diphospho-N-acetylmuramoyl-L-alanyl-D-glutamyl-meso-2,6-diaminopimeloyl-D-alanyl-D-alanine => H+ + Undecaprenyl-diphospho-N-acetylmuramoyl-(N-acetylglucosamine)-L-ala-D-glu-meso-2,6-diaminopimeloyl-D-ala-D-ala + UDP  (cytosol)
   Genes: WP_034227108.1

54. PBP substrate translocator
   Undecaprenyl-diphospho-N-acetylmuramoyl-(N-acetylglucosamine)-L-ala-D-glu-meso-2,6-diaminopimeloyl-D-ala-D-ala [cytosol] <=> Undecaprenyl-diphospho-N-acetylmuramoyl-(N-acetylglucosamine)-L-ala-D-glu-meso-2,6-diaminopimeloyl-D-ala-D-ala [extracellular space]
   Genes: WP_052022475.1

55. Ethanolamine ammonia-lyase, EC 4.3.1.7
   Ethanolamine => Acetaldehyde + Ammonium  (cytosol)

56. Fatty-acid-CoA ligase (decanoate transport via vectoral Co-A coupling)
   ATP [cytosol] + CoA [cytosol] + Decanoate (n-C10:0) [periplasm] + H+ [periplasm] => AMP [cytosol] + Decanoyl-CoA (n-C10:0CoA) [cytosol] + H+ [cytosol] + Diphosphate [cytosol]
   Genes: WP_052022413.1 or WP_052022456.1

57. Fatty-acid-CoA thioesterase (decanoate), EC 3.1.2.2
   Decanoyl-CoA (n-C10:0CoA) + H2O => CoA + Decanoate (n-C10:0) + H+  (cytosol)
   Genes: WP_052022365.1

58. Fatty-acid-CoA ligase (dodecanoate transport via vectoral Co-A coupling)
   ATP [cytosol] + CoA [cytosol] + Dodecanoate (n-C12:0) [periplasm] + H+ [periplasm] => AMP [cytosol] + Dodecanoyl-CoA (n-C12:0CoA) [cytosol] + H+ [cytosol] + Diphosphate [cytosol]
   Genes: WP_052022413.1 or WP_052022456.1

59. Fatty-acid-CoA thioesterase (dodecanoate), EC 3.1.2.2
   Dodecanoyl-CoA (n-C12:0CoA) + H2O => CoA + Dodecanoate (n-C12:0) + H+  (cytosol)
   Genes: WP_052022365.1

60. Fatty-acid-CoA ligase (tetradecanoate transport via vectoral Co-A coupling)
   ATP [cytosol] + CoA [cytosol] + H+ [periplasm] + Tetradecanoate (n-C14:0) [periplasm] => AMP [cytosol] + H+ [cytosol] + Diphosphate [cytosol] + Tetradecanoyl-CoA (n-C14:0CoA) [cytosol]
   Genes: WP_052022413.1 or WP_052022456.1

61. Fatty-acid-CoA thioesterase (tetradecanoate), EC 3.1.2.2
   H2O + Tetradecanoyl-CoA (n-C14:0CoA) => CoA + H+ + Tetradecanoate (n-C14:0)  (cytosol)
   Genes: WP_052022365.1

62. Fatty-acid-CoA ligase (tetradecenoate transport via vectoral Co-A coupling)
   ATP [cytosol] + CoA [cytosol] + H+ [periplasm] + Tetradecenoate (n-C14:1) [periplasm] => AMP [cytosol] + H+ [cytosol] + Diphosphate [cytosol] + Tetradecenoyl-CoA (n-C14:1CoA) [cytosol]
   Genes: WP_052022413.1

63. Fatty-acid-CoA thioesterase (tetradecenoate)
   H2O + Tetradecenoyl-CoA (n-C14:1CoA) => CoA + H+ + Tetradecenoate (n-C14:1)  (cytosol)
   Genes: WP_052022365.1

64. Fatty-acid-CoA ligase (hexadecanoate transport via vectoral Co-A coupling)
   ATP [cytosol] + CoA [cytosol] + H+ [periplasm] + Hexadecanoate (n-C16:0) [periplasm] => AMP [cytosol] + H+ [cytosol] + Palmitoyl-CoA (n-C16:0CoA) [cytosol] + Diphosphate [cytosol]
   Genes: WP_052022413.1 or WP_052022456.1

65. Fatty-acid-CoA thioesterase (hexadecanoate), EC 3.1.2.22
   H2O + Palmitoyl-CoA (n-C16:0CoA) => CoA + H+ + Hexadecanoate (n-C16:0)  (cytosol)
   Genes: WP_052022365.1

66. Fatty-acid-CoA ligase (hexadecenoate transport via vectoral Co-A coupling)
   ATP [cytosol] + CoA [cytosol] + H+ [periplasm] + Hexadecenoate (n-C16:1) [periplasm] => AMP [cytosol] + H+ [cytosol] + Hexadecenoyl-CoA (n-C16:1CoA) [cytosol] + Diphosphate [cytosol]
   Genes: WP_052022413.1

67. Fatty-acid-CoA thioesterase (hexadecenoate)
   H2O + Hexadecenoyl-CoA (n-C16:1CoA) => CoA + H+ + Hexadecenoate (n-C16:1)  (cytosol)
   Genes: WP_052022365.1

68. Fatty-acid-CoA ligase (octadecanoate transport via vectoral Co-A coupling)
   ATP [cytosol] + CoA [cytosol] + H+ [periplasm] + Octadecanoate (n-C18:0) [periplasm] => AMP [cytosol] + H+ [cytosol] + Diphosphate [cytosol] + Stearoyl-CoA (n-C18:0CoA) [cytosol]
   Genes: WP_052022413.1

69. Fatty-acid-CoA thioesterase (octadecanoate), EC 3.1.2.2
   H2O + Stearoyl-CoA (n-C18:0CoA) => CoA + H+ + Octadecanoate (n-C18:0)  (cytosol)
   Genes: WP_052022365.1

70. Fatty-acid-CoA ligase (octadecenoate transport via vectoral Co-A coupling)
   ATP [cytosol] + CoA [cytosol] + H+ [periplasm] + Octadecenoate (n-C18:1) [periplasm] => AMP [cytosol] + H+ [cytosol] + Octadecenoyl-CoA (n-C18:1CoA) [cytosol] + Diphosphate [cytosol]
   Genes: WP_052022413.1

71. Fatty-acid-CoA thioesterase (octadecenoate)
   H2O + Octadecenoyl-CoA (n-C18:1CoA) => CoA + H+ + Octadecenoate (n-C18:1)  (cytosol)
   Genes: WP_052022365.1

72. Fatty-acid-CoA ligase (hexanoate transport via vectoral Co-A coupling)
   ATP [cytosol] + CoA [cytosol] + H+ [periplasm] + Hexanoate (n-C6:0) [periplasm] => AMP [cytosol] + H+ [cytosol] + Hexanoyl-CoA (n-C6:0CoA) [cytosol] + Diphosphate [cytosol]
   Genes: WP_052022413.1 or WP_052022456.1

73. Fatty-acid-CoA thioesterase (hexanoate)
   H2O + Hexanoyl-CoA (n-C6:0CoA) => CoA + H+ + Hexanoate (n-C6:0)  (cytosol)
   Genes: WP_052022365.1

74. Fatty-acid-CoA ligase (octanoate transport via vectoral Co-A coupling)
   ATP [cytosol] + CoA [cytosol] + H+ [periplasm] + Octanoate (n-C8:0) [periplasm] => AMP [cytosol] + H+ [cytosol] + Octanoyl-CoA (n-C8:0CoA) [cytosol] + Diphosphate [cytosol]
   Genes: WP_052022413.1 or WP_052022456.1

75. Fatty-acid-CoA thioesterase (octanoate)
   H2O + Octanoyl-CoA (n-C8:0CoA) => CoA + H+ + Octanoate (n-C8:0)  (cytosol)
   Genes: WP_052022365.1

76. Glucosamine-1-phosphate N-acetyltransferase, EC 2.3.1.157
   Acetyl-CoA + D-Glucosamine 1-phosphate => N-Acetyl-D-glucosamine 1-phosphate + CoA + H+  (cytosol)
   Genes: WP_034226896.1

77. UDP-N-acetylglucosamine diphosphorylase, EC 2.7.7.23
   N-Acetyl-D-glucosamine 1-phosphate + H+ + UTP => Diphosphate + UDP-N-acetyl-D-glucosamine  (cytosol)
   Genes: WP_034226896.1

78. UDP-N-acetylglucosamine 1-carboxyvinyltransferase, EC 2.5.1.7
   Phosphoenolpyruvate + UDP-N-acetyl-D-glucosamine => Phosphate + UDP-N-acetyl-3-O-(1-carboxyvinyl)-D-glucosamine  (cytosol)
   Genes: WP_034221827.1

79. UDP-N-acetylenolpyruvoylglucosamine reductase, EC 1.3.1.98
   H+ + NADPH + UDP-N-acetyl-3-O-(1-carboxyvinyl)-D-glucosamine => NADP+ + UDP-N-acetylmuramate  (cytosol)
   Genes: WP_081802370.1

80. UDP-N-acetylmuramoyl-L-alanine synthetase, EC 6.3.2.8
   L-Alanine + ATP + UDP-N-acetylmuramate => ADP + H+ + Phosphate + UDP-N-acetylmuramoyl-L-alanine  (cytosol)
   Genes: WP_052023033.1

81. UDP-N-acetylmuramoyl-L-alanyl-D-glutamate synthetase, EC 6.3.2.9
   ATP + D-Glutamate + UDP-N-acetylmuramoyl-L-alanine => ADP + H+ + Phosphate + UDP-N-acetylmuramoyl-L-alanyl-D-glutamate  (cytosol)
   Genes: WP_034227110.1

82. UDP-N-acetylmuramoyl-L-alanyl-D-glutamyl-meso-2,6-diaminopimelate synthetase, EC 6.3.2.13
   Meso-2,6-Diaminoheptanedioate + ATP + UDP-N-acetylmuramoyl-L-alanyl-D-glutamate => ADP + H+ + Phosphate + UDP-N-acetylmuramoyl-L-alanyl-D-gamma-glutamyl-meso-2,6-diaminopimelate  (cytosol)
   Genes: WP_081802639.1

83. Alpha-D-glucose cytidylyltransferase, EC 2.7.7.33
   CTP + D-Glucose 1-phosphate + H+ <=> Diphosphate + CDP-glucose  (cytosol)
   Genes: WP_034227366.1

84. CDP glucose 4 6 dehydratase, EC 4.2.1.45
   CDP-glucose => H2O + CDP-4-dehydro-6-deoxy-D-glucose  (cytosol)

85. CDP 4 dehydro 6 deoxyglucose reductase
   H+ + NADH + CDP-4-dehydro-6-deoxy-D-glucose => H2O + NAD+ + CDP-4-dehydro-3-6-dideoxy-D-glucose  (cytosol)

86. CDP abequose synthase
   H+ + NADH + CDP-4-dehydro-3-6-dideoxy-D-glucose => NAD+ + CDP-abequose  (cytosol)

87. Abequosyl transferase
   CDP-abequose + Undecaprenyl diphosphate galactose-rhamnose-mannose => CDP + H+ + Undecaprenyl diphosphate galactose-rhamnose-mannose-abequose  (cytosol)

88. O-antigen Acetyl-Transferase
   Acetyl-CoA + Undecaprenyl diphosphate galactose-rhamnose-mannose-abequose => CoA + Undecaprenyl diphosphate galactose-rhamnose-mannose-abequose-acetyl  (cytosol)

89. Glucose-1-phosphate thymidylyltransferase, EC 2.7.7.24
   DTTP + D-Glucose 1-phosphate + H+ => DTDPglucose + Diphosphate  (cytosol)
   Genes: WP_034222359.1 or WP_034222390.1 or WP_034227366.1

90. DTDPglucose 4,6-dehydratase, EC 4.2.1.46
   DTDPglucose => DTDP-4-dehydro-6-deoxy-D-glucose + H2O  (cytosol)
   Genes: WP_034222399.1 or WP_034227368.1

91. DTDP-4-dehydrorhamnose 3,5-epimerase, EC 5.1.3.13
   DTDP-4-dehydro-6-deoxy-D-glucose => DTDP-4-dehydro-6-deoxy-L-mannose  (cytosol)
   Genes: WP_034222363.1 or WP_034227369.1

92. DTDP-4-dehydrorhamnose reductase, EC 1.1.1.133
   DTDP-4-dehydro-6-deoxy-L-mannose + H+ + NADPH => DTDP-L-rhamnose + NADP+  (cytosol)
   Genes: WP_034222361.1

93. Rhamnosyl transferase
   DTDP-L-rhamnose + Undecaprenyl diphosphate galactose => DTDP + H+ + Undecaprenyl diphosphate galactose-rhamnose  (cytosol)

94. Mannosyl transferase
   GDP-D-mannose + Undecaprenyl diphosphate galactose-rhamnose => GDP + H+ + Undecaprenyl diphosphate galactose-rhamnose-mannose  (cytosol)

95. UTP-glucose-1-phosphate uridylyltransferase (irreversible), EC 2.7.7.9
   D-Glucose 1-phosphate + H+ + UTP => Diphosphate + UDPglucose  (cytosol)
   Genes: WP_034221651.1

96. UDPglucose 6-dehydrogenase, EC 1.1.1.22
   H2O + 2 NAD+ + UDPglucose => 3 H+ + 2 NADH + UDP-D-glucuronate  (cytosol)
   Genes: WP_034221428.1 or WP_034227510.1

97. Glutamine-fructose-6-phosphate transaminase, EC 2.6.1.16
   D-Fructose 6-phosphate + L-Glutamine => D-Glucosamine 6-phosphate + L-Glutamate  (cytosol)
   Genes: WP_034226357.1

98. Phosphoglucosamine mutase, EC 5.4.2.10
   D-Glucosamine 1-phosphate <=> D-Glucosamine 6-phosphate  (cytosol)

99. Glutamate racemase, EC 5.1.1.3
   D-Glutamate <=> L-Glutamate  (cytosol)
   Genes: WP_034225094.1

100. Mannose-1-phosphate guanylyltransferase (GDP), EC 2.7.7.22
   GDP + H+ + D-Mannose 1-phosphate => GDP-D-mannose + Phosphate  (cytosol)
   Genes: WP_081802446.1

101. Myo-inositol 1-phosphatase, EC 3.1.3.25
   H2O + 1D-myo-Inositol 1-phosphate => Myo-Inositol + Phosphate  (cytosol)
   Genes: WP_034225125.1

102. Undecaprenyl-diphosphatase
   H2O + Undecaprenyl diphosphate => H+ + Phosphate + Undecaprenyl phosphate  (cytosol)
   Genes: WP_034225547.1 or WP_052022345.1

103. Undecaprenol-phosphate galactosephosphotransferase
   2 H+ + Undecaprenyl phosphate + UDPgalactose => UMP + Undecaprenyl diphosphate galactose  (cytosol)

Genes: WP_034221259.1, WP_052023024.1, WP_081802648.1, WP_034222070.1, WP_034226473.1, WP_034225707.1, WP_081802806.1, WP_052022365.1, WP_052022413.1, WP_052022456.1, WP_034226896.1, WP_034227366.1, WP_034222359.1, WP_034222390.1, WP_034221651.1, WP_034226357.1, WP_034225094.1, WP_081802446.1, WP_034225125.1, WP_034227105.1, WP_034222363.1, WP_034227369.1, WP_034222361.1, WP_034222399.1, WP_034227368.1, WP_081802639.1, WP_052022475.1, WP_034221827.1, WP_034227108.1, WP_034227110.1, WP_052023033.1, WP_081802370.1, WP_034225547.1, WP_052022345.1, WP_034221428.1, WP_034227510.1, WP_081802640.1